Pyridoxal 5'-phosphate biosynthesis in Fusarium denticulatum

Class: Cofactor biosynthesis. Proteins placed by automatic annotation (unreviewed entries).

Member: pyridoxal 5'-phosphate synthase (glutamine hydrolyzing) (EC 4.3.3.6). Genes: FDENT_12492 (A0A8H5WPV5)
  aldehydo-D-ribose 5-phosphate + D-glyceraldehyde 3-phosphate + L-glutamine = pyridoxal 5'-phosphate + L-glutamate + phosphate + 3 H2O + H(+) [RHEA:31507]
